Hyaluronan biosynthesis in Geospiza fortis

Class: Glycan biosynthesis. Proteins placed by automatic annotation (unreviewed entries).

Member: hyaluronan synthase (EC 2.4.1.212). Genes: HAS2 (A0A6I9HHX7)
  [hyaluronan](n) + UDP-N-acetyl-alpha-D-glucosamine = N-acetyl-beta-D-glucosaminyl-(1->4)-[hyaluronan](n) + UDP + H(+) [RHEA:20465]
  N-acetyl-beta-D-glucosaminyl-(1->4)-[hyaluronan](n) + UDP-alpha-D-glucuronate = [hyaluronan](n+1) + UDP + H(+) [RHEA:12528]
